A KEGG organism pathway
Organism: Aequorivita iocasae (Prokaryotes > Bacteria > Bacteroidota > Aequorivita)
Genes are placed on KEGG's reference pathway by orthology. The organism may not use every step.

## Reaction sequence 1 (genes listed for only part of it)
1) CO2 + D-Ribulose 1,5-bisphosphate => 3-Phospho-D-glycerate. Reaction R00024. No gene is listed for this step.
2) 3-Phospho-D-glycerate => 3-Phospho-D-glyceroyl phosphate. ATP + 3-Phospho-D-glycerate <=> ADP + 3-Phospho-D-glyceroyl phosphate (R01512, EC 2.7.2.3). Catalysed by phosphoglycerate kinase: JK629_04940.
3) 3-Phospho-D-glyceroyl phosphate => D-Glyceraldehyde 3-phosphate. D-Glyceraldehyde 3-phosphate + Orthophosphate + NAD+ <=> 3-Phospho-D-glyceroyl phosphate + NADH + H+ (R01061, EC 1.2.1.12, 1.2.1.59). Catalysed by glyceraldehyde 3-phosphate dehydrogenase (phosphorylating): gap (JK629_11155), gap (JK629_01280), JK629_10295; glyceraldehyde-3-phosphate dehydrogenase (NAD(P)+) (phosphorylating): JK629_07220. Alternatively: D-Glyceraldehyde 3-phosphate + Orthophosphate + NADP+ <=> 3-Phospho-D-glyceroyl phosphate + NADPH + H+ (R01063, EC 1.2.1.59). Catalysed by glyceraldehyde-3-phosphate dehydrogenase (NAD(P)+) (phosphorylating): JK629_07220.
4) D-Glyceraldehyde 3-phosphate <=> Glycerone phosphate (R01015, EC 5.3.1.1). Catalysed by triosephosphate isomerase (TIM): JK629_01110.
5) D-Glyceraldehyde 3-phosphate + Glycerone phosphate => D-Fructose 1,6-bisphosphate. D-Fructose 1,6-bisphosphate <=> Glycerone phosphate + D-Glyceraldehyde 3-phosphate (R01068, EC 4.1.2.13). Catalysed by fructose-bisphosphate aldolase, class II: fbaA (JK629_01620); fructose-bisphosphate aldolase, class I: JK629_07215.
6) D-Fructose 1,6-bisphosphate => D-Fructose 6-phosphate. D-Fructose 1,6-bisphosphate + H2O <=> D-Fructose 6-phosphate + Orthophosphate (R00762, EC 3.1.3.11). Catalysed by fructose-1,6-bisphosphatase I: fbp (JK629_04660).
7) D-Fructose 6-phosphate + D-Glyceraldehyde 3-phosphate <=> D-Erythrose 4-phosphate + D-Xylulose 5-phosphate (R01067, EC 2.2.1.1). Catalysed by transketolase: JK629_10145, JK629_10150.
8) D-Erythrose 4-phosphate + Glycerone phosphate => Sedoheptulose 1,7-bisphosphate. Sedoheptulose 1,7-bisphosphate <=> Glycerone phosphate + D-Erythrose 4-phosphate (R01829, EC 4.1.2.13). Catalysed by fructose-bisphosphate aldolase, class II: fbaA; fructose-bisphosphate aldolase, class I: JK629_07215.
9) From the product of step 7: D-Erythrose 4-phosphate + D-Fructose 6-phosphate => Sedoheptulose 7-phosphate + D-Glyceraldehyde 3-phosphate. Sedoheptulose 7-phosphate + D-Glyceraldehyde 3-phosphate <=> D-Erythrose 4-phosphate + D-Fructose 6-phosphate (R08575, EC 2.2.1.2). Catalysed by transaldolase: fsa (JK629_15130).
10) From the product of step 8: Sedoheptulose 1,7-bisphosphate => Sedoheptulose 7-phosphate. Reaction R01845. No gene is listed for this step.
11) Sedoheptulose 7-phosphate + D-Glyceraldehyde 3-phosphate <=> D-Ribose 5-phosphate + D-Xylulose 5-phosphate (R01641, EC 2.2.1.1). Catalysed by transketolase: JK629_10145, JK629_10150.
12) D-Ribose 5-phosphate <=> D-Ribulose 5-phosphate (R01056, EC 5.3.1.6). Catalysed by ribose 5-phosphate isomerase B: rpiB (JK629_05040).
13) From the product of step 11: D-Xylulose 5-phosphate => D-Ribulose 5-phosphate. D-Ribulose 5-phosphate <=> D-Xylulose 5-phosphate (R01529, EC 5.1.3.1). Catalysed by ribulose-phosphate 3-epimerase: JK629_01675.
14) D-Ribulose 5-phosphate => D-Ribulose 1,5-bisphosphate. Reaction R01523. No gene is listed for this step.

## Further reactions
* Oxaloacetate => (S)-Malate. (S)-Malate + NAD+ <=> Oxaloacetate + NADH + H+ (R00342, EC 1.1.1.37). Catalysed by malate dehydrogenase: mdh (JK629_01935).
* Oxaloacetate => Phosphoenolpyruvate. ATP + Oxaloacetate <=> ADP + Phosphoenolpyruvate + CO2 (R00341, EC 4.1.1.49). Catalysed by phosphoenolpyruvate carboxykinase (ATP): pckA (JK629_03430).
* (S)-Malate <=> Pyruvate + CO2. (S)-Malate + NADP+ <=> Pyruvate + CO2 + NADPH + H+ (R00216, EC 1.1.1.40). Catalysed by malate dehydrogenase (oxaloacetate-decarboxylating)(NADP+): JK629_06475.

Name of this pathway: Carbon fixation in photosynthetic organisms - Aequorivita iocasae
KEGG pathway aic00710
Class: Metabolism > Energy metabolism
